A KEGG organism pathway
Organism: Notothenia coriiceps (black rockcod) (Eukaryotes > Animals > Fishes > other Teleostei)
Projected from a reference pathway through KEGG orthologs, so not all of it need apply to this organism.

[Reaction sequence 1 (genes listed for only part of it)]
(1) Acetyl-CoA <=> Acetoacetyl-CoA. 2 Acetyl-CoA <=> CoA + Acetoacetyl-CoA (R00238, EC 2.3.1.9). Catalysed by acetyl-CoA C-acetyltransferase: acat2 (104947003), acat1 (104950759).
(2) Acetoacetyl-CoA + Acetyl-CoA => (S)-3-Hydroxy-3-methylglutaryl-CoA. (S)-3-Hydroxy-3-methylglutaryl-CoA + CoA <=> Acetyl-CoA + H2O + Acetoacetyl-CoA (R01978, EC 2.3.3.10). Catalysed by hydroxymethylglutaryl-CoA synthase: hmgcs1 (104959461).
(3) (S)-3-Hydroxy-3-methylglutaryl-CoA => Acetoacetate + Acetyl-CoA. (S)-3-Hydroxy-3-methylglutaryl-CoA <=> Acetyl-CoA + Acetoacetate (R01360, EC 4.1.3.4). Catalysed by hydroxymethylglutaryl-CoA lyase: hmgcl (104946720), hmgcll1 (104947213).
(4) Acetoacetate <=> (R)-3-Hydroxybutanoate. (R)-3-Hydroxybutanoate + NAD+ <=> Acetoacetate + NADH + H+ (R01361, EC 1.1.1.30). Catalysed by 3-hydroxybutyrate dehydrogenase: bdh1 (104968330).
(5) From the product of step 3: Acetoacetate => Acetone. Reaction R01366. No gene is listed for this step.

[Further reactions]
- L-Glutamate => 4-Aminobutanoate. L-Glutamate <=> 4-Aminobutanoate + CO2 (R00261, EC 4.1.1.15). Catalysed by glutamate decarboxylase: 104951971, gad1 (104948271), gad2 (104942371).
- Acetoacetate <=> Acetoacetyl-CoA. Succinyl-CoA + Acetoacetate <=> Succinate + Acetoacetyl-CoA (R00410, EC 2.8.3.5). Catalysed by 3-oxoacid CoA-transferase: oxct1a (104943316).
- Acetoacetate => Acetoacetyl-CoA. ATP + Acetoacetate + CoA <=> AMP + Diphosphate + Acetoacetyl-CoA (R01357, EC 6.2.1.16). Catalysed by acetoacetyl-CoA synthetase: 104942019.
- Butanoyl-CoA => Crotonoyl-CoA. Butanoyl-CoA + FAD <=> FADH2 + Crotonoyl-CoA (R01175, EC 1.3.8.1). Catalysed by butyryl-CoA dehydrogenase: acads (104954167).
- Crotonoyl-CoA <=> (S)-3-Hydroxybutanoyl-CoA. (S)-3-Hydroxybutanoyl-CoA <=> Crotonoyl-CoA + H2O (R03026, EC 4.2.1.17). Catalysed by enoyl-CoA hydratase: echs1 (104961349); enoyl-CoA hydratase / 3-hydroxyacyl-CoA dehydrogenase / 3,2-trans-enoyl-CoA isomerase: ehhadh (104957955); enoyl-CoA hydratase / long-chain 3-hydroxyacyl-CoA dehydrogenase: hadhab (104942173).
- (S)-3-Hydroxybutanoyl-CoA <=> Acetoacetyl-CoA. (S)-3-Hydroxybutanoyl-CoA + NAD+ <=> Acetoacetyl-CoA + NADH + H+ (R01975, EC 1.1.1.35). Catalysed by 3-hydroxyacyl-CoA dehydrogenase: hadh (104953566); enoyl-CoA hydratase / 3-hydroxyacyl-CoA dehydrogenase / 3,2-trans-enoyl-CoA isomerase: ehhadh.

[Compounds on the reference map, across all species]
Pyruvate; Acetyl-CoA; L-Glutamate; 2-Oxoglutarate; Succinate; Succinyl-CoA; Fumarate; Methanol; Butanoyl-CoA; Acetoacetate; Acetone; Succinate semialdehyde; Butanoic acid; Acetoacetyl-CoA; 4-Aminobutanoate; (S)-3-Hydroxy-3-methylglutaryl-CoA; (R)-Malate; Diacetyl; (R)-Acetoin; Crotonoyl-CoA; 4-Hydroxybutanoic acid; (R)-3-Hydroxybutanoate; (S)-3-Hydroxybutanoyl-CoA; Maleic acid; Butanal; (S)-Acetoin; Propan-2-ol; Vinylacetyl-CoA; Glutaconyl-1-CoA; Butanoylphosphate; 2-Hydroxyglutarate; (R,R)-Butane-2,3-diol; (S,S)-Butane-2,3-diol; 2-Hydroxyglutaryl-CoA; (R)-3-Hydroxybutanoyl-CoA; (R)-3-((R)-3-Hydroxybutanoyloxy)butanoate; (S)-2-Acetolactate; 1-Butanol; Poly-beta-hydroxybutyrate; 3-Butynoate; 3-Butyn-1-al; 3-Butyn-1-ol; 4-Hydroxybutyryl-CoA; Methyl acetate; meso-2,3-Butanediol; Propane; Butane

Name of this pathway: Butanoate metabolism - Notothenia coriiceps (black rockcod)
KEGG pathway ncc00650
Class: Metabolism > Carbohydrate metabolism

[Related pathways]
- Glycolysis / Gluconeogenesis; Citrate cycle (TCA cycle); Alanine, aspartate and glutamate metabolism; Arginine and proline metabolism; Pyruvate metabolism; Vitamin B6 metabolism
